EMBL GEMs Geosporobacter ferrireducens IRF9: Pyrimidine metabolism
Organism: Geosporobacter ferrireducens IRF9
4 reactions and 4 genes.
The model file names no subsystems; reactions are grouped by the subsystem or pathway that their identifiers have in BiGG, VMH, KEGG or MetaCyc, so a group may be only a fragment of its pathway.

1. DCMP deaminase (DCMPDA), EC 3.5.4.12
   DCMP + H+ + H2O <=> DUMP + Ammonium  (cytosol)
   Genes: WP_069976428.1

2. Pyrimidine-nucleoside phosphorylase (cytosine) (PYNP1), EC 2.4.2.2
   Cytosine + Alpha-D-Ribose 1-phosphate => Cytidine + Phosphate  (cytosol)
   Genes: WP_083273801.1

3. ITP:cytidine 5'-phosphotransferase (ITCY), EC 2.7.1.48
   Cytidine + ITP => CMP + H+ + IDP  (cytosol)
   Genes: WP_069981178.1

4. Uridine kinase (ITP:Uridine) (URIK3), EC 2.7.1.48
   ITP + Uridine => H+ + IDP + UMP  (cytosol)
   Genes: WP_069980661.1 or WP_069981178.1